Pathway: Lipoic acid metabolism - Paenibacillus riograndensis
KEGG pathway pri00785
Organism: Paenibacillus riograndensis (Prokaryotes > Bacteria > Bacilli > Paenibacillus)
Projected from a reference pathway through KEGG orthologs, so not all of it need apply to this organism.
Class: Metabolism > Metabolism of cofactors and vitamins

Pyruvate oxidation, pyruvate => acetyl-CoA (module M00307, complete in this genome)
1) Pyruvate + Thiamin diphosphate => 2-(alpha-Hydroxyethyl)thiamine diphosphate. Pyruvate + Thiamin diphosphate <=> 2-(alpha-Hydroxyethyl)thiamine diphosphate + CO2 (R00014, EC 1.2.4.1). Catalysed by pyruvate dehydrogenase E1 component subunit alpha: pdhA (PRIO_3819); pyruvate dehydrogenase E1 component subunit beta: pdhB (PRIO_3818).
2) 2-(alpha-Hydroxyethyl)thiamine diphosphate + Enzyme N6-(lipoyl)lysine <=> [Dihydrolipoyllysine-residue acetyltransferase] S-acetyldihydrolipoyllysine + Thiamin diphosphate (R03270, EC 1.2.4.1). Catalysed by pyruvate dehydrogenase E1 component subunit alpha: pdhA; pyruvate dehydrogenase E1 component subunit beta: pdhB.
3) [Dihydrolipoyllysine-residue acetyltransferase] S-acetyldihydrolipoyllysine => Acetyl-CoA + Enzyme N6-(dihydrolipoyl)lysine. Acetyl-CoA + Enzyme N6-(dihydrolipoyl)lysine <=> CoA + [Dihydrolipoyllysine-residue acetyltransferase] S-acetyldihydrolipoyllysine (R02569, EC 2.3.1.12). Catalysed by pyruvate dehydrogenase E2 component (dihydrolipoyllysine-residue acetyltransferase): PRIO_3817, acoC (PRIO_4957).
  Alternative to steps 1-3: Pyruvate => Acetyl-CoA. Pyruvate + CoA + NAD+ <=> Acetyl-CoA + CO2 + NADH + H+ (R00209, EC 1.2.1.104). Catalysed by pyruvate dehydrogenase E1 component subunit alpha: pdhA; pyruvate dehydrogenase E1 component subunit beta: pdhB; dihydrolipoyl dehydrogenase: pdhD1 (PRIO_3469), pdhD3 (PRIO_3816), bfmBC (PRIO_4648), LPD1 (PRIO_4956); pyruvate dehydrogenase E2 component (dihydrolipoyllysine-residue acetyltransferase): PRIO_3817, acoC. Alternatively: 2 Reduced ferredoxin + Acetyl-CoA + CO2 + 2 H+ <=> 2 Oxidized ferredoxin + Pyruvate + CoA (R01196, EC 1.2.7.1). Catalysed by pyruvate ferredoxin oxidoreductase alpha subunit: PRIO_3913; pyruvate ferredoxin oxidoreductase gamma subunit: PRIO_3914.
4) Enzyme N6-(dihydrolipoyl)lysine <=> Enzyme N6-(lipoyl)lysine. Enzyme N6-(dihydrolipoyl)lysine + NAD+ <=> Enzyme N6-(lipoyl)lysine + NADH + H+ (R07618, EC 1.8.1.4). Catalysed by dihydrolipoyl dehydrogenase: pdhD1, pdhD3, bfmBC, LPD1.

Lipoic acid biosynthesis, plants and bacteria, octanoyl-ACP => dihydrolipoyl-E2/H (module M00881, complete in this genome)
1) Octanoyl-[acp] => [Lipoyl-carrier protein E2]-N6-octanoyl-L-lysine. Octanoyl-[acp] + Lipoyl-carrier protein E2 <=> [Lipoyl-carrier protein E2]-N6-octanoyl-L-lysine + Acyl-carrier protein (R12427, EC 2.3.1.181). Catalysed by lipoyl(octanoyl) transferase: lipB (PRIO_4644).
2) [Lipoyl-carrier protein E2]-N6-octanoyl-L-lysine => Enzyme N6-(dihydrolipoyl)lysine. [Lipoyl-carrier protein E2]-N6-octanoyl-L-lysine + [Fe-S] cluster scaffold protein carrying a [4Fe-4S]2+ cluster + 2 S-Adenosyl-L-methionine + 2 Reduced [2Fe-2S] ferredoxin + 8 H+ <=> Enzyme N6-(dihydrolipoyl)lysine + [Fe-S] cluster scaffold protein + 2 Hydrogen sulfide + 4 Fe2+ + 2 L-Methionine + 2 5'-Deoxyadenosine + 2 Oxidized [2Fe-2S] ferredoxin (R12423, EC 2.8.1.8). Catalysed by lipoyl synthase: lipA (PRIO_5694).
3) From the substrate of step 1: Octanoyl-[acp] => [Glycine cleavage system H]-N6-octanoyl-L-lysine. Octanoyl-[acp] + Glycine cleavage system H <=> [Glycine cleavage system H]-N6-octanoyl-L-lysine + Acyl-carrier protein (R12428, EC 2.3.1.181). Catalysed by lipoyl(octanoyl) transferase: lipB.
4) [Glycine cleavage system H]-N6-octanoyl-L-lysine => Dihydrolipoylprotein. [Glycine cleavage system H]-N6-octanoyl-L-lysine + [Fe-S] cluster scaffold protein carrying a [4Fe-4S]2+ cluster + 2 S-Adenosyl-L-methionine + 2 Reduced [2Fe-2S] ferredoxin + 8 H+ <=> Dihydrolipoylprotein + [Fe-S] cluster scaffold protein + 2 Hydrogen sulfide + 4 Fe2+ + 2 L-Methionine + 2 5'-Deoxyadenosine + 2 Oxidized [2Fe-2S] ferredoxin (R12424, EC 2.8.1.8). Catalysed by lipoyl synthase: lipA.

Glycine cleavage system (module M00621, complete in this genome)
1) Glycine + Lipoylprotein <=> [Protein]-S8-aminomethyldihydrolipoyllysine + CO2 (R03425, EC 1.4.4.2). Catalysed by glycine cleavage system P protein (glycine dehydrogenase) subunit 1: gcvPA (PRIO_6218); glycine cleavage system P protein (glycine dehydrogenase) subunit 2: gcvPB (PRIO_6219).
2) [Protein]-S8-aminomethyldihydrolipoyllysine + Tetrahydrofolate <=> Dihydrolipoylprotein + 5,10-Methylenetetrahydrofolate + Ammonia (R04125, EC 2.1.2.10). Catalysed by glycine cleavage system T protein (aminomethyltransferase): gcvT (PRIO_6217).
3) Dihydrolipoylprotein <=> Lipoylprotein. Dihydrolipoylprotein + NAD+ <=> Lipoylprotein + NADH + H+ (R03815, EC 1.8.1.4). Catalysed by dihydrolipoyl dehydrogenase: pdhD1, pdhD3, bfmBC, LPD1.
4) From the substrate of step 2: Glycine + Tetrahydrofolate => Ammonia + 5,10-Methylenetetrahydrofolate. Glycine + Tetrahydrofolate + NAD+ <=> 5,10-Methylenetetrahydrofolate + Ammonia + CO2 + NADH + H+ (R01221, EC 1.4.1.27). Catalysed by glycine cleavage system P protein (glycine dehydrogenase) subunit 1: gcvPA; glycine cleavage system P protein (glycine dehydrogenase) subunit 2: gcvPB; dihydrolipoyl dehydrogenase: pdhD1, pdhD3, bfmBC, LPD1; glycine cleavage system T protein (aminomethyltransferase): gcvT; glycine cleavage system H protein: gcvH (PRIO_6216).

Further reactions
  Dihydrolipoylprotein => Enzyme N6-(dihydrolipoyl)lysine. Dihydrolipoylprotein + Lipoyl-carrier protein E2 <=> Glycine cleavage system H + Enzyme N6-(dihydrolipoyl)lysine (R12432, EC 2.3.1.204). Catalysed by lipoyl-[GcvH]:protein N-lipoyltransferase: PRIO_0673.
  Links Enzyme N6-(dihydrolipoyl)lysine + 2-Methylpropanoyl-CoA and [Dihydrolipoyllysine-residue (2-methylpropanoyl)transferase] S-(2-methylpropanoyl)dihydrolipoyllysine. 2-Methylpropanoyl-CoA + Enzyme N6-(dihydrolipoyl)lysine <=> CoA + [Dihydrolipoyllysine-residue (2-methylpropanoyl)transferase] S-(2-methylpropanoyl)dihydrolipoyllysine (R02662, EC 2.3.1.168). Catalysed by 2-oxoisovalerate dehydrogenase E2 component (dihydrolipoyl transacylase): PRIO_4645.
  Links Enzyme N6-(dihydrolipoyl)lysine + (S)-2-Methylbutanoyl-CoA and [Dihydrolipoyllysine-residue (2-methylpropanoyl)transferase] S-(2-methylbutanoyl)dihydrolipoyllysine. (S)-2-Methylbutanoyl-CoA + Enzyme N6-(dihydrolipoyl)lysine <=> CoA + [Dihydrolipoyllysine-residue (2-methylpropanoyl)transferase] S-(2-methylbutanoyl)dihydrolipoyllysine (R03174, EC 2.3.1.168). Catalysed by 2-oxoisovalerate dehydrogenase E2 component (dihydrolipoyl transacylase): PRIO_4645.
  Links Enzyme N6-(dihydrolipoyl)lysine + 3-Methylbutanoyl-CoA and [Dihydrolipoyllysine-residue (2-methylpropanoyl)transferase] S-(3-methylbutanoyl)dihydrolipoyllysine. 3-Methylbutanoyl-CoA + Enzyme N6-(dihydrolipoyl)lysine <=> CoA + [Dihydrolipoyllysine-residue (2-methylpropanoyl)transferase] S-(3-methylbutanoyl)dihydrolipoyllysine (R04097, EC 2.3.1.168). Catalysed by 2-oxoisovalerate dehydrogenase E2 component (dihydrolipoyl transacylase): PRIO_4645.
  2-Oxoglutarate + Thiamin diphosphate => 3-Carboxy-1-hydroxypropyl-ThPP. 2-Oxoglutarate + Thiamin diphosphate <=> 3-Carboxy-1-hydroxypropyl-ThPP + CO2 (R00621, EC 1.2.4.2). Catalysed by 2-oxoglutarate dehydrogenase E1 component: odhA (PRIO_0498).
  3-Carboxy-1-hydroxypropyl-ThPP + Enzyme N6-(lipoyl)lysine <=> [Dihydrolipoyllysine-residue succinyltransferase] S-succinyldihydrolipoyllysine + Thiamin diphosphate (R03316, EC 1.2.4.2). Catalysed by 2-oxoglutarate dehydrogenase E1 component: odhA.
  Links Thiamin diphosphate + 3-Methyl-2-oxobutanoic acid and 2-Methyl-1-hydroxypropyl-ThPP. 3-Methyl-2-oxobutanoic acid + Thiamin diphosphate <=> 2-Methyl-1-hydroxypropyl-ThPP + CO2 (R07599, EC 1.2.4.4). Catalysed by 2-oxoisovalerate dehydrogenase E1 component subunit alpha: bfmBAA (PRIO_4647); 2-oxoisovalerate dehydrogenase E1 component subunit beta: bfmBAB (PRIO_4646).
  Links 2-Methyl-1-hydroxypropyl-ThPP + Enzyme N6-(lipoyl)lysine and Thiamin diphosphate + [Dihydrolipoyllysine-residue (2-methylpropanoyl)transferase] S-(2-methylpropanoyl)dihydrolipoyllysine. 2-Methyl-1-hydroxypropyl-ThPP + Enzyme N6-(lipoyl)lysine <=> [Dihydrolipoyllysine-residue (2-methylpropanoyl)transferase] S-(2-methylpropanoyl)dihydrolipoyllysine + Thiamin diphosphate (R07600, EC 1.2.4.4). Catalysed by 2-oxoisovalerate dehydrogenase E1 component subunit alpha: bfmBAA; 2-oxoisovalerate dehydrogenase E1 component subunit beta: bfmBAB.
  Links Thiamin diphosphate + 4-Methyl-2-oxopentanoate and 3-Methyl-1-hydroxybutyl-ThPP. 4-Methyl-2-oxopentanoate + Thiamin diphosphate <=> 3-Methyl-1-hydroxybutyl-ThPP + CO2 (R07601, EC 1.2.4.4). Catalysed by 2-oxoisovalerate dehydrogenase E1 component subunit alpha: bfmBAA; 2-oxoisovalerate dehydrogenase E1 component subunit beta: bfmBAB.
  Links 3-Methyl-1-hydroxybutyl-ThPP + Enzyme N6-(lipoyl)lysine and Thiamin diphosphate + [Dihydrolipoyllysine-residue (2-methylpropanoyl)transferase] S-(3-methylbutanoyl)dihydrolipoyllysine. 3-Methyl-1-hydroxybutyl-ThPP + Enzyme N6-(lipoyl)lysine <=> [Dihydrolipoyllysine-residue (2-methylpropanoyl)transferase] S-(3-methylbutanoyl)dihydrolipoyllysine + Thiamin diphosphate (R07602, EC 1.2.4.4). Catalysed by 2-oxoisovalerate dehydrogenase E1 component subunit alpha: bfmBAA; 2-oxoisovalerate dehydrogenase E1 component subunit beta: bfmBAB.
  Links Thiamin diphosphate + (S)-3-Methyl-2-oxopentanoic acid and 2-Methyl-1-hydroxybutyl-ThPP. (S)-3-Methyl-2-oxopentanoic acid + Thiamin diphosphate <=> 2-Methyl-1-hydroxybutyl-ThPP + CO2 (R07603, EC 1.2.4.4). Catalysed by 2-oxoisovalerate dehydrogenase E1 component subunit alpha: bfmBAA; 2-oxoisovalerate dehydrogenase E1 component subunit beta: bfmBAB.
  Links 2-Methyl-1-hydroxybutyl-ThPP + Enzyme N6-(lipoyl)lysine and Thiamin diphosphate + [Dihydrolipoyllysine-residue (2-methylpropanoyl)transferase] S-(2-methylbutanoyl)dihydrolipoyllysine. 2-Methyl-1-hydroxybutyl-ThPP + Enzyme N6-(lipoyl)lysine <=> [Dihydrolipoyllysine-residue (2-methylpropanoyl)transferase] S-(2-methylbutanoyl)dihydrolipoyllysine + Thiamin diphosphate (R07604, EC 1.2.4.4). Catalysed by 2-oxoisovalerate dehydrogenase E1 component subunit alpha: bfmBAA; 2-oxoisovalerate dehydrogenase E1 component subunit beta: bfmBAB.
  [Dihydrolipoyllysine-residue succinyltransferase] S-glutaryldihydrolipoyllysine => Enzyme N6-(dihydrolipoyl)lysine + Glutaryl-CoA. Glutaryl-CoA + Enzyme N6-(dihydrolipoyl)lysine <=> CoA + [Dihydrolipoyllysine-residue succinyltransferase] S-glutaryldihydrolipoyllysine (R02571, EC 2.3.1.61). Catalysed by 2-oxoglutarate dehydrogenase E2 component (dihydrolipoamide succinyltransferase): odhB (PRIO_0497).
  [Dihydrolipoyllysine-residue succinyltransferase] S-succinyldihydrolipoyllysine => Succinyl-CoA + Enzyme N6-(dihydrolipoyl)lysine. Succinyl-CoA + Enzyme N6-(dihydrolipoyl)lysine <=> CoA + [Dihydrolipoyllysine-residue succinyltransferase] S-succinyldihydrolipoyllysine (R02570, EC 2.3.1.61). Catalysed by 2-oxoglutarate dehydrogenase E2 component (dihydrolipoamide succinyltransferase): odhB.
  (R)-Lipoate => Lipoyl-AMP. ATP + (R)-Lipoate <=> Diphosphate + Lipoyl-AMP (R07770, EC 6.3.1.20). Catalysed by lipoate---protein ligase: lplJ (PRIO_1518).
  Octanoic acid => [Lipoyl-carrier protein E2]-N6-octanoyl-L-lysine. ATP + Octanoic acid + Lipoyl-carrier protein E2 <=> [Lipoyl-carrier protein E2]-N6-octanoyl-L-lysine + AMP + Diphosphate (R12429, EC 6.3.1.20). Catalysed by lipoate---protein ligase: lplJ.
  (R)-Lipoate => Lipoylprotein. ATP + (R)-Lipoate + Glycine cleavage system H <=> Lipoylprotein + AMP + Diphosphate (R12433, EC 6.3.1.20). Catalysed by lipoate---protein ligase: lplJ.
  Dihydrolipoate => Dihydrolipoyl-AMP. ATP + Dihydrolipoate <=> Dihydrolipoyl-AMP + Diphosphate (R12434). Catalysed by lipoate---protein ligase: lplJ.
  (R)-Lipoate => Enzyme N6-(lipoyl)lysine. ATP + (R)-Lipoate + Lipoyl-carrier protein E2 <=> Enzyme N6-(lipoyl)lysine + AMP + Diphosphate (R12449, EC 6.3.1.20). Catalysed by lipoate---protein ligase: lplJ.

Modules complete in this genome
  Glycine cleavage system (M00621)
  Pyruvate oxidation, pyruvate => acetyl-CoA (M00307)
  Lipoic acid biosynthesis, plants and bacteria, octanoyl-ACP => dihydrolipoyl-E2/H (M00881)
